Organism: Dietzia timorensis. Proteins placed by automatic annotation (unreviewed entries).

Sub-pathway: 1,4-dihydroxy-2-naphthoate from chorismate
Step 2 of 7: 2-succinyl-5-enolpyruvyl-6-hydroxy-3-cyclohexene-1-carboxylic-acid synthase (EC 2.2.1.9). Genes: menD (BJL86_2536, A0A173LM09)
  isochorismate + 2-oxoglutarate + H(+) = 5-enolpyruvoyl-6-hydroxy-2-succinyl-cyclohex-3-ene-1-carboxylate + CO2 [RHEA:25593]
Step 4 of 7: o-succinylbenzoate synthase (EC 4.2.1.113). Genes: menC (BJL86_2543, A0A173LN28)
  (1R,6R)-6-hydroxy-2-succinyl-cyclohexa-2,4-diene-1-carboxylate = 2-succinylbenzoate + H2O [RHEA:10196]
Step 6 of 7: 1,4-dihydroxy-2-naphthoyl-CoA synthase (EC 4.1.3.36). Genes: menB (BJL86_2544, A0A173LNS1)
  2-succinylbenzoyl-CoA + H(+) = 1,4-dihydroxy-2-naphthoyl-CoA + H2O [RHEA:26562]

Pathway: 1,4-dihydroxy-2-naphthoate biosynthesis (quinol/quinone metabolism) in Dietzia timorensis.
